Organism: Sequoiadendron giganteum
Source: MapMan bin assignment (PLAZA 5.0)

Receptor (7):
SEGI_11580 SEGI_39679 SEGI_14389 SEGI_31621 SEGI_40744 SEGI_35620 SEGI_36696

MapMan bin: Phytohormone action > signalling peptides > NCRP (non-cysteine-rich-peptide) category > PIP/PIPL-peptide activity
Identifier: 11.10.1.1
Parent bin: Phytohormone action > signalling peptides > NCRP (non-cysteine-rich-peptide) category
Child terms with annotated genes: Phytohormone action > signalling peptides > NCRP (non-cysteine-rich-peptide) category > PIP/PIPL-peptide activity > PIP/PIPL peptide receptor (RLK7) (7)
